One subsystem of EMBL GEMs Terasakiispira papahanaumokuakeensis PH27A, a genome-scale metabolic model of Terasakiispira papahanaumokuakeensis PH27A: 8 reactions and 10 genes.
The model file names no subsystems; reactions are grouped by the subsystem or pathway that their identifiers have in BiGG, VMH, KEGG or MetaCyc, so a group may be only a fragment of its pathway.

- 4-Hydroxybenzoate + H+ + Nicotinamide adenine dinucleotide phosphate - reduced + O2 => H2O + Nicotinamide adenine dinucleotide phosphate + 3,4-Dihydroxybenzoate in the cytosol. 4 hydroxybenzoate NADPHoxygen oxidoreductase  3 hydroxylating (EC 1.14.13.33), encoded by WP_068999451.1.
- H+ + Nicotinamide adenine dinucleotide - reduced + O2 + Benzoate => Nicotinamide adenine dinucleotide + Cis-1,2-Dihydroxycyclohexa-3,5-diene-1-carboxylate in the cytosol. Benzoate 1,2-dioxygenase (EC 1.14.12.10), encoded by (WP_068998805.1 and WP_068998807.1) or (WP_068998803.1 and WP_068998805.1 and WP_068998807.1).
- Nicotinamide adenine dinucleotide + Cis-1,2-Dihydroxycyclohexa-3,5-diene-1-carboxylate => CO2 + Nicotinamide adenine dinucleotide - reduced + Catechol in the cytosol. 1,2-dihydrodihydroxybenzoate dehydrogenase (EC 1.3.1.25), encoded by WP_068998809.1.
- O2 + Catechol => 2 H+ + Cis,cis-Muconate in the cytosol. Catechol 1,2-dioxygenase; (EC 1.13.11.1), encoded by WP_069000411.1.
- H+ + Cis,cis-Muconate <=> Mucolactone in the cytosol. Muconate cycloisomerase (EC 5.5.1.1), encoded by WP_068997143.1 or WP_068998796.1.
- Mucolactone <=> 5-Oxo-4,5-dihydrofuran-2-acetate in the cytosol. Mucolactone isomerase (EC 5.3.3.4), encoded by WP_068998801.1.
- H2O + 5-Oxo-4,5-dihydrofuran-2-acetate => H+ + 3-Oxoadipate in the cytosol. 3-oxoadipate enol-lactone hydrolase (EC 3.1.1.24), encoded by WP_069000410.1.
- Succinyl-CoA + 3-Oxoadipate => 3-Oxoadipyl-CoA + Succinate in the cytosol. 3-oxoadipate CoA-transferase (EC 2.8.3.6), no gene assigned.

Genes: WP_068999451.1, WP_068998805.1, WP_068998807.1, WP_068998803.1, WP_068998809.1, WP_069000411.1, WP_068997143.1, WP_068998796.1, WP_068998801.1, WP_069000410.1

Subsystem: Aromatic Compounds Degradation, B Ketoadipate pathway